Prephenate biosynthesis in Ruminococcus callidus ATCC 27760

Class: Metabolic intermediate biosynthesis. Proteins placed by automatic annotation (unreviewed entries).

Sub-pathway: prephenate from chorismate
Step 1 of 1: chorismate mutase (EC 5.4.99.5); prephenate dehydratase (EC 4.2.1.51). Genes: RUMCAL_00966 (U2KDP8)
  chorismate = prephenate [RHEA:13897]
  prephenate + H(+) = 3-phenylpyruvate + CO2 + H2O [RHEA:21648]
